AMP biosynthesis via de novo pathway in Flavobacterium agri

Class: Purine metabolism. Proteins placed by automatic annotation (unreviewed entries).

Sub-pathway: AMP from IMP
Step 1 of 2: adenylosuccinate synthase (EC 6.3.4.4). Genes: purA (HZF10_09860, A0A7Y9C693)
  IMP + L-aspartate + GTP = N(6)-(1,2-dicarboxyethyl)-AMP + GDP + phosphate + 2 H(+) [RHEA:15753]
Step 2 of 2: adenylosuccinate lyase (EC 4.3.2.2). Genes: purB (HZF10_17465, A0A7Y9C723)
  (2S)-2-[5-amino-1-(5-phospho-beta-D-ribosyl)imidazole-4-carboxamido]succinate = 5-amino-1-(5-phospho-beta-D-ribosyl)imidazole-4-carboxamide + fumarate [RHEA:23920]
  N(6)-(1,2-dicarboxyethyl)-AMP = fumarate + AMP [RHEA:16853]
